# Lipoic acid metabolism - Psychroflexus torquis
KEGG pathway ptq00785
Organism: Psychroflexus torquis (Prokaryotes > Bacteria > Bacteroidota > Psychroflexus)
Projected from a reference pathway through KEGG orthologs, so not all of it need apply to this organism.
Class: Metabolism > Metabolism of cofactors and vitamins

Pyruvate oxidation, pyruvate => acetyl-CoA (module M00307, complete in this genome)
1) Pyruvate + Thiamin diphosphate => 2-(alpha-Hydroxyethyl)thiamine diphosphate. Pyruvate + Thiamin diphosphate <=> 2-(alpha-Hydroxyethyl)thiamine diphosphate + CO2 (R00014, EC 1.2.4.1). Catalysed by pyruvate dehydrogenase E1 component subunit alpha: P700755_002513; pyruvate dehydrogenase E1 component subunit beta: P700755_003072.
2) 2-(alpha-Hydroxyethyl)thiamine diphosphate + Enzyme N6-(lipoyl)lysine <=> [Dihydrolipoyllysine-residue acetyltransferase] S-acetyldihydrolipoyllysine + Thiamin diphosphate (R03270, EC 1.2.4.1). Catalysed by pyruvate dehydrogenase E1 component subunit alpha: P700755_002513; pyruvate dehydrogenase E1 component subunit beta: P700755_003072.
3) [Dihydrolipoyllysine-residue acetyltransferase] S-acetyldihydrolipoyllysine => Acetyl-CoA + Enzyme N6-(dihydrolipoyl)lysine. Acetyl-CoA + Enzyme N6-(dihydrolipoyl)lysine <=> CoA + [Dihydrolipoyllysine-residue acetyltransferase] S-acetyldihydrolipoyllysine (R02569, EC 2.3.1.12). Catalysed by pyruvate dehydrogenase E2 component (dihydrolipoyllysine-residue acetyltransferase): P700755_002514.
  Alternative to steps 1-3: Pyruvate => Acetyl-CoA. Pyruvate + CoA + NAD+ <=> Acetyl-CoA + CO2 + NADH + H+ (R00209, EC 1.2.1.104). Catalysed by pyruvate dehydrogenase E1 component subunit alpha: P700755_002513; pyruvate dehydrogenase E1 component subunit beta: P700755_003072; dihydrolipoyl dehydrogenase: P700755_003260, P700755_003352; pyruvate dehydrogenase E2 component (dihydrolipoyllysine-residue acetyltransferase): P700755_002514.
4) Enzyme N6-(dihydrolipoyl)lysine <=> Enzyme N6-(lipoyl)lysine. Enzyme N6-(dihydrolipoyl)lysine + NAD+ <=> Enzyme N6-(lipoyl)lysine + NADH + H+ (R07618, EC 1.8.1.4). Catalysed by dihydrolipoyl dehydrogenase: P700755_003260, P700755_003352.

Lipoic acid biosynthesis, plants and bacteria, octanoyl-ACP => dihydrolipoyl-E2/H (module M00881, complete in this genome)
1) Octanoyl-[acp] => [Lipoyl-carrier protein E2]-N6-octanoyl-L-lysine. Octanoyl-[acp] + Lipoyl-carrier protein E2 <=> [Lipoyl-carrier protein E2]-N6-octanoyl-L-lysine + Acyl-carrier protein (R12427, EC 2.3.1.181). Catalysed by lipoyl(octanoyl) transferase: P700755_000853.
2) [Lipoyl-carrier protein E2]-N6-octanoyl-L-lysine => Enzyme N6-(dihydrolipoyl)lysine. [Lipoyl-carrier protein E2]-N6-octanoyl-L-lysine + [Fe-S] cluster scaffold protein carrying a [4Fe-4S]2+ cluster + 2 S-Adenosyl-L-methionine + 2 Reduced [2Fe-2S] ferredoxin + 8 H+ <=> Enzyme N6-(dihydrolipoyl)lysine + [Fe-S] cluster scaffold protein + 2 Hydrogen sulfide + 4 Fe2+ + 2 L-Methionine + 2 5'-Deoxyadenosine + 2 Oxidized [2Fe-2S] ferredoxin (R12423, EC 2.8.1.8). Catalysed by lipoyl synthase: P700755_000106.
3) From the substrate of step 1: Octanoyl-[acp] => [Glycine cleavage system H]-N6-octanoyl-L-lysine. Octanoyl-[acp] + Glycine cleavage system H <=> [Glycine cleavage system H]-N6-octanoyl-L-lysine + Acyl-carrier protein (R12428, EC 2.3.1.181). Catalysed by lipoyl(octanoyl) transferase: P700755_000853.
4) [Glycine cleavage system H]-N6-octanoyl-L-lysine => Dihydrolipoylprotein. [Glycine cleavage system H]-N6-octanoyl-L-lysine + [Fe-S] cluster scaffold protein carrying a [4Fe-4S]2+ cluster + 2 S-Adenosyl-L-methionine + 2 Reduced [2Fe-2S] ferredoxin + 8 H+ <=> Dihydrolipoylprotein + [Fe-S] cluster scaffold protein + 2 Hydrogen sulfide + 4 Fe2+ + 2 L-Methionine + 2 5'-Deoxyadenosine + 2 Oxidized [2Fe-2S] ferredoxin (R12424, EC 2.8.1.8). Catalysed by lipoyl synthase: P700755_000106.

Glycine cleavage system (module M00621, complete in this genome)
1) Glycine + Lipoylprotein <=> [Protein]-S8-aminomethyldihydrolipoyllysine + CO2 (R03425, EC 1.4.4.2). Catalysed by glycine cleavage system P protein (glycine dehydrogenase): P700755_002528.
2) [Protein]-S8-aminomethyldihydrolipoyllysine + Tetrahydrofolate <=> Dihydrolipoylprotein + 5,10-Methylenetetrahydrofolate + Ammonia (R04125, EC 2.1.2.10). Catalysed by glycine cleavage system T protein (aminomethyltransferase): P700755_000191.
3) Dihydrolipoylprotein <=> Lipoylprotein. Dihydrolipoylprotein + NAD+ <=> Lipoylprotein + NADH + H+ (R03815, EC 1.8.1.4). Catalysed by dihydrolipoyl dehydrogenase: P700755_003260, P700755_003352.
4) From the substrate of step 2: Glycine + Tetrahydrofolate => Ammonia + 5,10-Methylenetetrahydrofolate. Glycine + Tetrahydrofolate + NAD+ <=> 5,10-Methylenetetrahydrofolate + Ammonia + CO2 + NADH + H+ (R01221, EC 1.4.1.27). Catalysed by glycine cleavage system P protein (glycine dehydrogenase): P700755_002528; dihydrolipoyl dehydrogenase: P700755_003260, P700755_003352; glycine cleavage system T protein (aminomethyltransferase): P700755_000191; glycine cleavage system H protein: P700755_002176.

Further reactions
  2-Oxoglutarate + Thiamin diphosphate => 3-Carboxy-1-hydroxypropyl-ThPP. 2-Oxoglutarate + Thiamin diphosphate <=> 3-Carboxy-1-hydroxypropyl-ThPP + CO2 (R00621, EC 1.2.4.2). Catalysed by 2-oxoglutarate dehydrogenase E1 component: P700755_002441.
  3-Carboxy-1-hydroxypropyl-ThPP + Enzyme N6-(lipoyl)lysine <=> [Dihydrolipoyllysine-residue succinyltransferase] S-succinyldihydrolipoyllysine + Thiamin diphosphate (R03316, EC 1.2.4.2). Catalysed by 2-oxoglutarate dehydrogenase E1 component: P700755_002441.
  Links Thiamin diphosphate + 3-Methyl-2-oxobutanoic acid and 2-Methyl-1-hydroxypropyl-ThPP. 3-Methyl-2-oxobutanoic acid + Thiamin diphosphate <=> 2-Methyl-1-hydroxypropyl-ThPP + CO2 (R07599, EC 1.2.4.4). Catalysed by 2-oxoisovalerate dehydrogenase E1 component: P700755_000488, P700755_000787.
  Links 2-Methyl-1-hydroxypropyl-ThPP + Enzyme N6-(lipoyl)lysine and Thiamin diphosphate + [Dihydrolipoyllysine-residue (2-methylpropanoyl)transferase] S-(2-methylpropanoyl)dihydrolipoyllysine. 2-Methyl-1-hydroxypropyl-ThPP + Enzyme N6-(lipoyl)lysine <=> [Dihydrolipoyllysine-residue (2-methylpropanoyl)transferase] S-(2-methylpropanoyl)dihydrolipoyllysine + Thiamin diphosphate (R07600, EC 1.2.4.4). Catalysed by 2-oxoisovalerate dehydrogenase E1 component: P700755_000488, P700755_000787.
  Links Thiamin diphosphate + 4-Methyl-2-oxopentanoate and 3-Methyl-1-hydroxybutyl-ThPP. 4-Methyl-2-oxopentanoate + Thiamin diphosphate <=> 3-Methyl-1-hydroxybutyl-ThPP + CO2 (R07601, EC 1.2.4.4). Catalysed by 2-oxoisovalerate dehydrogenase E1 component: P700755_000488, P700755_000787.
  Links 3-Methyl-1-hydroxybutyl-ThPP + Enzyme N6-(lipoyl)lysine and Thiamin diphosphate + [Dihydrolipoyllysine-residue (2-methylpropanoyl)transferase] S-(3-methylbutanoyl)dihydrolipoyllysine. 3-Methyl-1-hydroxybutyl-ThPP + Enzyme N6-(lipoyl)lysine <=> [Dihydrolipoyllysine-residue (2-methylpropanoyl)transferase] S-(3-methylbutanoyl)dihydrolipoyllysine + Thiamin diphosphate (R07602, EC 1.2.4.4). Catalysed by 2-oxoisovalerate dehydrogenase E1 component: P700755_000488, P700755_000787.
  Links Thiamin diphosphate + (S)-3-Methyl-2-oxopentanoic acid and 2-Methyl-1-hydroxybutyl-ThPP. (S)-3-Methyl-2-oxopentanoic acid + Thiamin diphosphate <=> 2-Methyl-1-hydroxybutyl-ThPP + CO2 (R07603, EC 1.2.4.4). Catalysed by 2-oxoisovalerate dehydrogenase E1 component: P700755_000488, P700755_000787.
  Links 2-Methyl-1-hydroxybutyl-ThPP + Enzyme N6-(lipoyl)lysine and Thiamin diphosphate + [Dihydrolipoyllysine-residue (2-methylpropanoyl)transferase] S-(2-methylbutanoyl)dihydrolipoyllysine. 2-Methyl-1-hydroxybutyl-ThPP + Enzyme N6-(lipoyl)lysine <=> [Dihydrolipoyllysine-residue (2-methylpropanoyl)transferase] S-(2-methylbutanoyl)dihydrolipoyllysine + Thiamin diphosphate (R07604, EC 1.2.4.4). Catalysed by 2-oxoisovalerate dehydrogenase E1 component: P700755_000488, P700755_000787.
  [Dihydrolipoyllysine-residue succinyltransferase] S-glutaryldihydrolipoyllysine => Enzyme N6-(dihydrolipoyl)lysine + Glutaryl-CoA. Glutaryl-CoA + Enzyme N6-(dihydrolipoyl)lysine <=> CoA + [Dihydrolipoyllysine-residue succinyltransferase] S-glutaryldihydrolipoyllysine (R02571, EC 2.3.1.61). Catalysed by 2-oxoglutarate dehydrogenase E2 component (dihydrolipoamide succinyltransferase): P700755_000789, P700755_002442, P700755_003187.
  [Dihydrolipoyllysine-residue succinyltransferase] S-succinyldihydrolipoyllysine => Succinyl-CoA + Enzyme N6-(dihydrolipoyl)lysine. Succinyl-CoA + Enzyme N6-(dihydrolipoyl)lysine <=> CoA + [Dihydrolipoyllysine-residue succinyltransferase] S-succinyldihydrolipoyllysine (R02570, EC 2.3.1.61). Catalysed by 2-oxoglutarate dehydrogenase E2 component (dihydrolipoamide succinyltransferase): P700755_000789, P700755_002442, P700755_003187.
  (R)-Lipoate => Lipoyl-AMP. ATP + (R)-Lipoate <=> Diphosphate + Lipoyl-AMP (R07770, EC 6.3.1.20). Catalysed by lipoate---protein ligase: P700755_002946.
  Octanoic acid => [Lipoyl-carrier protein E2]-N6-octanoyl-L-lysine. ATP + Octanoic acid + Lipoyl-carrier protein E2 <=> [Lipoyl-carrier protein E2]-N6-octanoyl-L-lysine + AMP + Diphosphate (R12429, EC 6.3.1.20). Catalysed by lipoate---protein ligase: P700755_002946.
  (R)-Lipoate => Lipoylprotein. ATP + (R)-Lipoate + Glycine cleavage system H <=> Lipoylprotein + AMP + Diphosphate (R12433, EC 6.3.1.20). Catalysed by lipoate---protein ligase: P700755_002946.
  Dihydrolipoate => Dihydrolipoyl-AMP. ATP + Dihydrolipoate <=> Dihydrolipoyl-AMP + Diphosphate (R12434). Catalysed by lipoate---protein ligase: P700755_002946.
  (R)-Lipoate => Enzyme N6-(lipoyl)lysine. ATP + (R)-Lipoate + Lipoyl-carrier protein E2 <=> Enzyme N6-(lipoyl)lysine + AMP + Diphosphate (R12449, EC 6.3.1.20). Catalysed by lipoate---protein ligase: P700755_002946.

Compounds on the reference map, across all species
CO2; Ammonia; Pyruvate; Acetyl-CoA; 2-Oxoglutarate; Glycine; Thiamin diphosphate; Succinyl-CoA; Tetrahydrofolate; 3-Methyl-2-oxobutanoic acid; 5,10-Methylenetetrahydrofolate; 4-Methyl-2-oxopentanoate; 2-Oxoadipate; Glutaryl-CoA; 2-Methylpropanoyl-CoA; (S)-3-Methyl-2-oxopentanoic acid; [Protein]-S8-aminomethyldihydrolipoyllysine; Octanoyl-CoA; Lipoylprotein; Dihydrolipoate; 3-Methylbutanoyl-CoA; Dihydrolipoylprotein; 2-(alpha-Hydroxyethyl)thiamine diphosphate; 3-Carboxy-1-hydroxypropyl-ThPP; Octanoyl-[acp]; [Dihydrolipoyllysine-residue succinyltransferase] S-glutaryldihydrolipoyllysine; Octanoic acid; Enzyme N6-(lipoyl)lysine; Enzyme N6-(dihydrolipoyl)lysine; 3-Methyl-1-hydroxybutyl-ThPP; [Dihydrolipoyllysine-residue (2-methylpropanoyl)transferase] S-(3-methylbutanoyl)dihydrolipoyllysine; 2-Methyl-1-hydroxypropyl-ThPP; [Dihydrolipoyllysine-residue (2-methylpropanoyl)transferase] S-(2-methylpropanoyl)dihydrolipoyllysine; 2-Methyl-1-hydroxybutyl-ThPP; [Dihydrolipoyllysine-residue (2-methylpropanoyl)transferase] S-(2-methylbutanoyl)dihydrolipoyllysine; (S)-2-Methylbutanoyl-CoA; Lipoyl-AMP; (R)-Lipoate; [Dihydrolipoyllysine-residue succinyltransferase] S-succinyldihydrolipoyllysine; [Dihydrolipoyllysine-residue acetyltransferase] S-acetyldihydrolipoyllysine; [Glycine cleavage system H]-N6-octanoyl-L-lysine; [Lipoyl-carrier protein E2]-N6-octanoyl-L-lysine; Dihydrolipoyl-AMP; 4-Carboxy-1-hydroxybutyryl-ThPP

Modules complete in this genome
  Glycine cleavage system (M00621)
  Pyruvate oxidation, pyruvate => acetyl-CoA (M00307)
  Lipoic acid biosynthesis, plants and bacteria, octanoyl-ACP => dihydrolipoyl-E2/H (M00881)

Related pathways
  Citrate cycle (TCA cycle); Fatty acid biosynthesis; Glycine, serine and threonine metabolism; Valine, leucine and isoleucine degradation; Lysine degradation; Pyruvate metabolism
